MapMan bin: Protein modification > phosphorylation > protein kinase (ULK)
Species: Chlamydomonas reinhardtii
Database: MapMan bin assignment (PLAZA 5.0)
Identifier: 18.4.17
Parent bin: Protein modification > phosphorylation

Genes assigned to this bin (3):
- CHLRE_09g412750v5 (uncharacterized protein)
- CHLRE_09g391245v5 (uncharacterized protein)
- CHLRE_14g612000v5 (uncharacterized protein)
